Pathway: Phosphonate and phosphinate metabolism - Metarhizium acridum
KEGG pathway maw00440
Organism: Metarhizium acridum (Eukaryotes > Fungi > Ascomycetes > Sordariomycetes)
Projected from a reference pathway through KEGG orthologs, so not all of it need apply to this organism.
Class: Metabolism > Metabolism of other amino acids

Reactions
* 2-Aminoethylphosphonate => CMP-2-aminoethylphosphonate. CTP + 2-Aminoethylphosphonate <=> Diphosphate + CMP-2-aminoethylphosphonate (R04247, EC 2.7.7.14). Catalysed by ethanolamine-phosphate cytidylyltransferase: MUQ1_1 (19247170).
* CMP-2-aminoethylphosphonate => Diacylglyceryl-2-aminoethylphosphonate. CMP-2-aminoethylphosphonate + 1,2-Diacyl-sn-glycerol <=> CMP + Diacylglyceryl-2-aminoethylphosphonate (R04920, EC 2.7.8.1). Catalysed by ethanolaminephosphotransferase: EPT1_1 (19245182), J3458_015508 (19253090).
* N-Trimethyl-2-aminoethylphosphonate => CMP-N-trimethyl-2-aminoethylphosphonate. CTP + N-Trimethyl-2-aminoethylphosphonate <=> Diphosphate + CMP-N-trimethyl-2-aminoethylphosphonate (R02590, EC 2.7.7.15). Catalysed by choline-phosphate cytidylyltransferase: PCT1_1 (19252037).
* 2-Aminoethylphosphonate => (2-Amino-1-hydroxyethyl)phosphonate. 2-Aminoethylphosphonate + 2-Oxoglutarate + Oxygen <=> (2-Amino-1-hydroxyethyl)phosphonate + Succinate + CO2 (R10724, EC 1.14.11.46). Catalysed by 2-aminoethylphosphonate dioxygenase: J3458_014432 (19245553).
